A KEGG organism pathway
Organism: Streptococcus iniae ISNO (Prokaryotes > Bacteria > Bacilli > Streptococcus)
Derived from the reference map by orthology, which does not show that the pathway is active here.

Reactions:
  Pyruvate + L-Aspartate 4-semialdehyde => (2S,4S)-4-Hydroxy-2,3,4,5-tetrahydrodipicolinate. L-Aspartate 4-semialdehyde + Pyruvate <=> (2S,4S)-4-Hydroxy-2,3,4,5-tetrahydrodipicolinate + H2O (R10147, EC 4.3.3.7). Catalysed by 4-hydroxy-tetrahydrodipicolinate synthase: DW64_04565.
  (2S,4S)-4-Hydroxy-2,3,4,5-tetrahydrodipicolinate => 2,3,4,5-Tetrahydrodipicolinate. 2,3,4,5-Tetrahydrodipicolinate + NAD+ + H2O <=> (2S,4S)-4-Hydroxy-2,3,4,5-tetrahydrodipicolinate + NADH + H+ (R04198, EC 1.17.1.8). Catalysed by 4-hydroxy-tetrahydrodipicolinate reductase: DW64_05370.
  (2S,4S)-4-Hydroxy-2,3,4,5-tetrahydrodipicolinate => 2,3,4,5-Tetrahydrodipicolinate. 2,3,4,5-Tetrahydrodipicolinate + NADP+ + H2O <=> (2S,4S)-4-Hydroxy-2,3,4,5-tetrahydrodipicolinate + NADPH + H+ (R04199, EC 1.17.1.8). Catalysed by 4-hydroxy-tetrahydrodipicolinate reductase: DW64_05370.

Other genes on the map:
  DW64_04560: aspartate-semialdehyde dehydrogenase [K00133; EC 1.2.1.11]

The pathway described above: Monobactam biosynthesis - Streptococcus iniae ISNO
KEGG pathway sio00261
Class: Metabolism > Biosynthesis of other secondary metabolites

Monobactams are beta-lactam antibiotics containing a monocyclic beta-lactam nucleus, which is structurally different from penicillin and cephalosporin core structures with another fused ring. This diagram shows biosynthesis of nocardicin A, a naturally occurring monobactam, via the pentapeptide formed by condensation of L-4-hydroxyphenylglycine (L-pHPG), L-arginine and L-serine. Other naturally occurring monobactams are also shown but the biosynthetic pathway is not yet fully characterized. Sulfazecin and other 3-aminomonobactamic acid derivatives are derived from serine or threonine, and tabtoxinine-beta-lactam is a phytotoxin. Aztreonam, a synthetic monobactam originally isolated as SQ 26,180 from Chromobacterium violaceum, is the first clinically used monobactam.
